Organism: Frankia alni ACN14a. Proteins placed by automatic annotation (unreviewed entries).

Sub-pathway: AMP from ADP
Step 1 of 1: adenylate kinase (EC 2.7.4.3). Genes: adk (FRAAL6192, Q0RCK9), adk (FRAAL4963, Q0RFY5), adk (FRAAL1102, Q0RRQ0)
  AMP + ATP = 2 ADP [RHEA:12973]

Pathway: AMP biosynthesis via salvage pathway (purine metabolism) in Frankia alni ACN14a.
